Porphyrin and chlorophyll metabolism in Photorhabdus asymbiotica subsp. asymbiotica (strain ATCC 43949 / 3105-77)
Subsystem of Path2Models BMID000000140447, a genome-scale metabolic model of Photorhabdus asymbiotica subsp. asymbiotica (strain ATCC 43949 / 3105-77). It holds 53 reactions and 68 genes.
The model assigns no subsystems; reactions are grouped by the KEGG pathway of their KEGG reaction, so a group may be only a fragment of its pathway. Arrows are two-way because the pipeline did not curate directions.

1. protoheme IX farnesyltransferase (MNXR55622_i), EC 2.5.1.-
   H2O + heme b + Farnesyl diphosphate <-> diphosphate(3-) + ferroheme o  (intracellular)
   Genes: PAU_03431 or MetaCyc_GJQ0_3549_MONOMER

2. L-glutamate:tRNA(Glu) ligase (AMP-forming) (MNXR48752_i), EC 6.1.1.17, 6.1.1.24
   ATP + L-glutamate + tRNA(Glu) <-> diphosphate(3-) + AMP + L-glutamyl-tRNA(Glu)  (intracellular)
   Genes: PAU_01411 or MetaCyc_GJQ0_845_MONOMER or MetaCyc_GJQ0_1463_MONOMER

3. L-glutamate-semialdehyde: NADP+ oxidoreductase(L-glutamyl-tRNA(Glu)-forming) (MNXR48203_i), EC 1.2.1.70
   H(+) + NADPH + L-glutamyl-tRNA(Glu) <-> (S)-4-amino-5-oxopentanoic acid zwitterion + NADP(+) + tRNA(Glu)  (intracellular)
   Genes: PAU_02526 or MetaCyc_GJQ0_2601_MONOMER

4. (S)-4-Amino-5-oxopentanoate 4,5-aminomutase (MNXR2422_i), EC 5.4.3.8
   5-aminolevulinate <-> (S)-4-amino-5-oxopentanoic acid zwitterion  (intracellular)
   Genes: PAU_00822 or MetaCyc_GJQ0_858_MONOMER

5. R05812 (MNXR55165_i), EC 1.3.1.54
   H(+) + cobalt-precorrin-6A + NADPH <-> NADP(+) + cobalt-dihydro-precorrin 6  (intracellular)
   Genes: PAU_01610

6. R07774 (MNXR60512_i), EC 2.1.1.-
   CO(2) + S-adenosyl-L-homocysteine + cobalt-precorrin-7 <-> S-adenosyl-L-methionine + cobalt-dihydro-precorrin 6  (intracellular)
   Genes: PAU_01605

7. coproporphyrinogen-III:S-adenosyl-L-methionine oxidoreductase(decarboxylating) (MNXR1273_i), EC 1.3.99.22
   2 CO(2) + 2 5'-deoxyadenosine + protoporphyrinogen(2-) + 2 L-methionine zwitterion <-> 2 S-adenosyl-L-methionine + coproporphyrinogen III(4-)  (intracellular)
   Genes: PAU_00175 or PAU_03284 or PAU_01393 or MetaCyc_GJQ0_3400_MONOMER

8. S-adenosyl-L-methionine:uroporphyrin-III C-methyltransferase (MNXR32574_i), EC 2.1.1.107
   H(+) + 2 S-adenosyl-L-homocysteine + dihydrosirohydrochlorin <-> 2 S-adenosyl-L-methionine + uroporphyrinogen III(8-)  (intracellular)
   Genes: PAU_00681 or PAU_01634 or PAU_04127

9. S-adenosyl-L-methionine:cobalt-factor-II C20-methyltransferase (MNXR59918_i), EC 2.1.1.151
   H(+) + S-adenosyl-L-homocysteine + cobalt-factor III <-> S-adenosyl-L-methionine + cobalt-sirohydrochlorin  (intracellular)
   Genes: PAU_01612

10. R05809 (MNXR30917_i), EC 2.1.1.131
   S-adenosyl-L-homocysteine + cobalt-precorrin 4 <-> S-adenosyl-L-methionine + cobalt-precorrin 3  (intracellular)
   Genes: PAU_01609

11. cobalt-precorrin-4 methyltransferase (MNXR30918_i), EC 2.1.1.133
   H(+) + S-adenosyl-L-homocysteine + cobalt-precorrin 5 <-> S-adenosyl-L-methionine + cobalt-precorrin 4  (intracellular)
   Genes: PAU_01607

12. S-adenosyl-L-methionine:precorrin-7 C15-methyltransferase (C-12-decarboxylating) (MNXR60513_i), EC 2.1.1.196
   H(+) + S-adenosyl-L-homocysteine + cobalt-precorrin-8X <-> S-adenosyl-L-methionine + cobalt-precorrin-7  (intracellular)
   Genes: PAU_01606

13. S-adenosyl-L-methionine:precorrin-4 C20-methyltransferase (MNXR32098_i), EC 2.1.1.130
   H(+) + precorrin-3A(7-) + S-adenosyl-L-homocysteine <-> S-adenosyl-L-methionine + dihydrosirohydrochlorin  (intracellular)
   Genes: PAU_01612

14. S-adenosyl-L-methionine:precorrin-3B C17-methyltransferase (MNXR4114_i), EC 2.1.1.131
   2 H(+) + precorrin-4(8-) + S-adenosyl-L-homocysteine <-> precorrin-3B(7-) + S-adenosyl-L-methionine  (intracellular)
   Genes: PAU_01609

15. S-adenosyl-L-methionine:precorrin-4 C11 methyltransferase (MNXR4113_i), EC 2.1.1.133
   H(+) + precorrin-5(8-) + S-adenosyl-L-homocysteine <-> precorrin-4(8-) + S-adenosyl-L-methionine  (intracellular)
   Genes: PAU_01607 or MetaCyc_GJQ0_1672_MONOMER

16. S-adenosyl-L-methionine:cobalt-precorrin-5B (C1)-methyltransferase (MNXR60511_i), EC 2.1.1.195
   2 H(+) + S-adenosyl-L-homocysteine + cobalt-precorrin-6A <-> S-adenosyl-L-methionine + Cobalt-precorrin 5B  (intracellular)
   Genes: PAU_01604

17. cobalt-precorrin 5A acylhydrolase (MNXR60510_i), EC 3.7.1.12
   H(+) + acetaldehyde + Cobalt-precorrin 5B <-> 2 H(+) + H2O + cobalt-precorrin 5  (intracellular)
   Genes: PAU_01608

18. S-Adenosyl-L-methionine:1-precorrin-6Y C5,15-methyltransferase (C-12-decarboxylating) (MNXR32100_i), EC 2.1.1.132
   2 H(+) + CO(2) + precorrin-8X(7-) + 2 S-adenosyl-L-homocysteine <-> 2 S-adenosyl-L-methionine + precorrin-6B  (intracellular)

19. precorrin-6Y:NADP+ oxidoreductase (MNXR32809_i), EC 1.3.1.54
   H(+) + H(+) + precorrin-6A + NADPH <-> NADP(+) + precorrin-6B  (intracellular)
   Genes: PAU_01610

20. S-Adenosyl-L-methionine:uroporphyrin-III C-methyltransferase (MNXR32398_i), EC 1.3.1.76, 2.1.1.107
   H(+) + NADH(2-) + sirohydrochlorin <-> NAD(+) + dihydrosirohydrochlorin  (intracellular)
   Genes: PAU_00681

21. NADH:cob(III)alamine oxidoreductase (MNXR59111_i), EC 1.16.1.3
   H(+) + 2 H2O + NAD(+) + 2 cob(II)alamin <-> 2 H(+) + NADH(2-) + 2 hydroxocobalamin  (intracellular)
   Genes: PAU_03875

22. sirohydrochlorin cobalt-lyase (MNXR59917_i), EC 4.99.1.3
   H(+) + cobalt-sirohydrochlorin <-> Co(2+) + sirohydrochlorin  (intracellular)
   Genes: PAU_01611 or MetaCyc_GJQ0_1676_MONOMER

23. hydrogenobyrinic-acid-a,c-diamide:cobalt cobalt-ligase (ADP-forming) (MNXR55153_i), EC 6.6.1.2
   H2O + ATP + Co(2+) + hydrogenobyrinate a,c-diamide <-> 3 H(+) + ADP + phosphate + cob(II)yrinic acid a,c diamide(4-)  (intracellular)

24. cobyrinate:L-glutamine amido-ligase (ADP-forming) (MNXR36227_i), EC 6.3.5.11
   2 H(+) + 2 ADP + 2 L-glutamate + 2 phosphate + cob(II)yrinic acid a,c diamide(4-) <-> cob(II)yrinate(6-) + 2 H2O + 2 ATP + 2 L-glutamine zwitterion  (intracellular)
   Genes: PAU_01601

25. R05814 (MNXR55166_i), EC 5.4.1.2
   cob(II)yrinate(6-) <-> cobalt-precorrin-8X  (intracellular)
   Genes: PAU_01603

26. R05224 (MNXR36169_i), EC 6.3.5.9
   2 H2O + 2 ATP + 2 L-glutamine zwitterion + hydrogenobyrinate <-> 2 H(+) + 2 ADP + 2 L-glutamate + 2 phosphate + hydrogenobyrinate a,c-diamide  (intracellular)
   Genes: PAU_01601 or MetaCyc_GJQ0_1666_MONOMER

27. R05225 (MNXR36170_i), EC 6.3.5.10
   4 H(+) + 4 ADP + adenosylcobyrate + 4 L-glutamate + 4 phosphate <-> adenosylcob(III)yrinate a,c-diamide + 4 H2O + 4 ATP + 4 L-glutamine zwitterion  (intracellular)
   Genes: PAU_01613 or MetaCyc_GJQ0_1678_MONOMER

28. ATP:cob(I)yrinic acid-a,c-diamide Cobeta-adenosyltransferase (MNXR55175_i), EC 2.5.1.17
   H(+) + ATP + Cob(I)yrinate a,c diamide <-> adenosylcob(III)yrinate a,c-diamide + triphosphate(4-)  (intracellular)
   Genes: PAU_01638 or PAU_02066

29. ATP:cobinamide Cobeta-adenosyltransferase (MNXR1053_i), EC 2.5.1.17
   H(+) + cob(I)inamide + ATP <-> triphosphate(4-) + adenosylcobinamide  (intracellular)
   Genes: PAU_01638 or PAU_02066 or MetaCyc_GJQ0_2139_MONOMER

30. R05221 (MNXR495_i), EC 2.7.1.156
   H(+) + ADP + adenosylcobinamide phosphate(1-) <-> ATP + adenosylcobinamide  (intracellular)
   Genes: PAU_01614

31. R06558 (MNXR60183_i), EC 2.7.1.156
   H(+) + GTP + adenosylcobinamide <-> H(+) + GDP(2-) + adenosylcobinamide phosphate(1-)  (intracellular)
   Genes: PAU_01614

32. R05222 (MNXR356_i), EC 2.7.7.62
   H(+) + GTP + adenosylcobinamide phosphate(1-) <-> diphosphate(3-) + adenosylcobinamide-GDP  (intracellular)
   Genes: PAU_01614 or MetaCyc_GJQ0_1679_MONOMER

33. R05223 (MNXR496_i), EC 2.7.8.26
   H(+) + GMP(3-) + adenosylcobalamin <-> adenosylcobinamide-GDP + alpha-ribazole  (intracellular)
   Genes: PAU_01615 or MetaCyc_GJQ0_1680_MONOMER

34. R04594 (MNXR4671_i), EC 3.1.3.73
   alpha-ribazole + phosphate <-> alpha-ribazole 5'-phosphate(2-) + H2O  (intracellular)
   Genes: PAU_01617 or MetaCyc_GJQ0_1682_MONOMER

35. Nicotinate-nucleotide:dimethylbenzimidazole phospho-D-ribosyltransferase (MNXR3837_i), EC 2.4.2.21
   H(+) + alpha-ribazole 5'-phosphate(2-) + nicotinate <-> 5,6-dimethylbenzimidazole + nicotinate beta-D-ribonucleotide  (intracellular)
   Genes: PAU_01618 or MetaCyc_GJQ0_1683_MONOMER

36. adenosylcobyric acid:(R)-1-aminopropan-2-yl phosphate ligase (MNXR469_i), EC 6.3.1.10
   H(+) + ADP + adenosylcobinamide phosphate(1-) + phosphate <-> (R)-1-ammoniopropan-2-yl phosphate(1-) + ATP + adenosylcobyrate  (intracellular)
   Genes: PAU_01602 or MetaCyc_GJQ0_1667_MONOMER

37. adenosylcobyric acid:(R)-1-aminopropan-2-ol ligase (ADP-forming) (MNXR468_i), EC 6.3.1.10
   H(+) + adenosylcobinamide + ADP + phosphate <-> (2R)-2-hydroxypropylammonium + ATP + adenosylcobyrate  (intracellular)
   Genes: PAU_01602

38. adenosylcobinamide amidohydrolase (MNXR494_i), EC 3.5.1.90
   H2O + adenosylcobinamide <-> (2R)-2-hydroxypropylammonium + adenosylcobyrate  (intracellular)
   Genes: PAU_01602

39. L-threonine-O-3-phosphate carboxy-lyase (MNXR5061_i), EC 4.1.1.81
   H(+) + O-phosphonato-L-threonine(2-) <-> CO(2) + (R)-1-ammoniopropan-2-yl phosphate(1-)  (intracellular)
   Genes: PAU_01635 or MetaCyc_GJQ0_1700_MONOMER

40. Coproporphyrinogen:oxygen oxidoreductase(decarboxylating) (MNXR1272_i), EC 1.3.3.3
   2 H(+) + dioxygen + coproporphyrinogen III(4-) <-> 2 CO(2) + 2 H2O + protoporphyrinogen(2-)  (intracellular)
   Genes: PAU_01393 or PAU_00175 or PAU_03284 or MetaCyc_GJQ0_3400_MONOMER or MetaCyc_GJQ0_182_MONOMER or MetaCyc_GJQ0_1443_MONOMER

41. Uroporphyrinogen-III carboxy-lyase (MNXR5288_i), EC 4.1.1.37
   4 H(+) + uroporphyrinogen III(8-) <-> 4 CO(2) + coproporphyrinogen III(4-)  (intracellular)
   Genes: PAU_00400 or MetaCyc_GJQ0_411_MONOMER

42. Uroporphyrinogen I carboxy-lyase (MNXR5289_i), EC 4.1.1.37
   4 H(+) + uroporphyrinogen I <-> 4 CO(2) + coproporphyrinogen I  (intracellular)
   Genes: PAU_00400 or MetaCyc_GJQ0_411_MONOMER

43. protoporphyrinogen IX:menaquinone oxidoreductase (MNXR61165_i), EC 1.3.5.3
   Protoporphyrin + 3 Menaquinol <-> protoporphyrinogen(2-) + 3 Menaquinone  (intracellular)
   Genes: PAU_03869

44. protoporphyrinogen-IX:oxygen oxidoreductase (MNXR56673_i), EC 1.3.3.4
   3 hydrogen peroxide + Protoporphyrin <-> protoporphyrinogen(2-) + 3 dioxygen  (intracellular)
   Genes: PAU_03869 or MetaCyc_GJQ0_3995_MONOMER

45. Fe(II):oxygen oxidoreductase (MNXR2250_i), EC 1.16.3.1
   4 H(+) + 4 Fe(2+) + dioxygen <-> 4 Fe(3+) + 2 H2O  (intracellular)
   Genes: PAU_01847 or MetaCyc_GJQ0_1916_MONOMER or MetaCyc_GJQ0_2994_MONOMER

46. ATP:cob(I)alamin Co-beta-adenosyltransferase (MNXR39725_i), EC 2.5.1.17
   H(+) + ATP + cob(I)alamin <-> triphosphate(4-) + adenosylcobalamin  (intracellular)
   Genes: MetaCyc_GJQ0_1703_MONOMER

47. S-Adenosyl-L-methionine:uroporphyrin-III C-methyltransferase (MNXR55914_i), EC 4.99.1.4
   H(+) + 2 H(+) + siroheme <-> Fe(2+) + sirohydrochlorin  (intracellular)
   Genes: PAU_00681 or MetaCyc_GJQ0_1699_MONOMER or MetaCyc_GJQ0_1702_MONOMER

48. protoheme ferro-lyase (protoporphyrin-forming) (MNXR55401_i), EC 4.99.1.1
   2 H(+) + heme b <-> Fe(2+) + Protoporphyrin  (intracellular)
   Genes: PAU_03382 or MetaCyc_GJQ0_3499_MONOMER

49. Hydroxymethylbilane hydro-lyase(cyclizing) (MNXR5287_i), EC 4.2.1.75
   H2O + uroporphyrinogen III(8-) <-> preuroporphyrinogen(8-)  (intracellular)
   Genes: PAU_04126

50. porphobilinogen:(4-[2-carboxyethyl]-3-[carboxymethyl]pyrrol-2-yl)methyltransferase (hydrolysing) (MNXR2980_i), EC 2.5.1.61, 4.2.1.24, 4.3.1.8
   H2O + 4 porphobilinogen(1-) <-> 4 NH4(+) + preuroporphyrinogen(8-)  (intracellular)
   Genes: PAU_04125

51. 5-aminolevulinate hydro-lyase (adding 5-aminolevulinate and cyclizing; porphobilinogen-forming) (MNXR4380_i), EC 4.2.1.24
   H(+) + 2 H2O + porphobilinogen(1-) <-> 2 5-aminolevulinate  (intracellular)
   Genes: PAU_03878 or MetaCyc_GJQ0_4004_MONOMER

52. Precorrin 8X 11,12-methylmutase (MNXR32101_i), EC 5.4.1.2
   H(+) + precorrin-8X(7-) <-> hydrogenobyrinate  (intracellular)
   Genes: PAU_01603 or MetaCyc_GJQ0_1668_MONOMER

53. ATP:L-threonine O-phosphotransferase (MNXR5062_i), EC 2.7.1.177
   H(+) + O-phosphonato-L-threonine(2-) + ADP <-> L-threonine zwitterion + ATP  (intracellular)
   Genes: PAU_01636

Genes: PAU_00175, PAU_03284, PAU_01393, MetaCyc_GJQ0_3400_MONOMER, PAU_03875, MetaCyc_GJQ0_182_MONOMER, MetaCyc_GJQ0_1443_MONOMER, PAU_03431, MetaCyc_GJQ0_3549_MONOMER, PAU_03382, MetaCyc_GJQ0_3499_MONOMER, PAU_01847, MetaCyc_GJQ0_1916_MONOMER, MetaCyc_GJQ0_2994_MONOMER, PAU_00400, MetaCyc_GJQ0_411_MONOMER, PAU_04126, PAU_00681, PAU_01634, PAU_04127, PAU_04125, PAU_03878, MetaCyc_GJQ0_4004_MONOMER, PAU_00822, MetaCyc_GJQ0_858_MONOMER, PAU_02526, MetaCyc_GJQ0_2601_MONOMER, PAU_01411, MetaCyc_GJQ0_845_MONOMER, MetaCyc_GJQ0_1463_MONOMER, MetaCyc_GJQ0_1699_MONOMER, MetaCyc_GJQ0_1702_MONOMER, PAU_01611, MetaCyc_GJQ0_1676_MONOMER, PAU_01612, PAU_01609, PAU_01607, PAU_01610, PAU_01605, PAU_01606, MetaCyc_GJQ0_1672_MONOMER, PAU_01603, MetaCyc_GJQ0_1668_MONOMER, PAU_01601, MetaCyc_GJQ0_1666_MONOMER, PAU_01638, PAU_02066, PAU_01613, MetaCyc_GJQ0_1678_MONOMER, MetaCyc_GJQ0_2139_MONOMER, PAU_01614, MetaCyc_GJQ0_1679_MONOMER, PAU_01635, MetaCyc_GJQ0_1700_MONOMER, PAU_01615, MetaCyc_GJQ0_1680_MONOMER, PAU_01617, MetaCyc_GJQ0_1682_MONOMER, PAU_01618, MetaCyc_GJQ0_1683_MONOMER, PAU_01602, MetaCyc_GJQ0_1667_MONOMER, PAU_01608, PAU_01604, PAU_03869, PAU_01636, MetaCyc_GJQ0_3995_MONOMER, MetaCyc_GJQ0_1703_MONOMER